Two-component system - Streptomyces yangpuensis
KEGG pathway syan02020
Organism: Streptomyces yangpuensis (Prokaryotes > Bacteria > Actinomycetota > Streptomyces)
The steps and any description are KEGG's general ones. This genome's genes are matched to them by orthology.
Class: Environmental Information Processing > Signal transduction

## Interactions and regulation (reference wiring, genes placed by orthology)
  Orthophosphate is linked to NRK68_15530 [senX3] (relation type not given).
  NRK68_15530 [senX3] activates NRK68_15525 [regX3] by phosphorylation.
  NRK68_15525 [regX3] induces expression of pstS and NRK68_15530 [senX3].
  Potassium cation activates NRK68_25955 [kdpD].
  NRK68_25955 [kdpD] activates NRK68_25960 [kdpE] by phosphorylation.
  NRK68_25960 [kdpE] induces expression of kdpA, kdpB and NRK68_02140 [kdpC].
  NRK68_16270 [desK] activates NRK68_10530 [desR]/NRK68_16275 [desR] by phosphorylation.
  NRK68_15745 [mprB] activates NRK68_15740 [mprA] by phosphorylation.
  NRK68_15740 [mprA] induces expression of NRK68_15735 [pepD]/NRK68_16590 [pepD]/NRK68_22365 [pepD].
  CO is linked to NRK68_01825 [devS] group (NRK68_01825 [devS], NRK68_02215 [devS], NRK68_03635 [devS], NRK68_16755 [devS]) (relation type not given).
  NRK68_01825 [devS] group activates NRK68_01755 [devR] group (NRK68_01755 [devR], NRK68_02230 [devR], NRK68_03630 [devR], NRK68_17385 [devR]) by phosphorylation.
  Nitric oxide is linked to NRK68_01825 [devS] group (relation type not given).
  mtrB/NRK68_21110 [mtrB]/NRK68_27890 [mtrB] activates mtrA by phosphorylation.
  mtrA induces expression of dnaA.
  NRK68_24590 [glnD] activates NRK68_24585 [glnB].
  NRK68_00220 [vanSAc] activates NRK68_00215 [vanRAc] by phosphorylation.
  NRK68_00215 [vanRAc] induces expression of NRK68_05895 [vanX]/NRK68_29235 [vanX] and NRK68_10315 [vanJ].

## Genes
  NRK68_05495: alkaline phosphatase D family protein [K01113; EC 3.1.3.1]
  NRK68_09370: alkaline phosphatase D family protein [K01113; EC 3.1.3.1]
  NRK68_15530: ATP-binding protein [K07768; EC 2.7.13.3]
  NRK68_15525: response regulator transcription factor [K07776]
  pstS (NRK68_15785): phosphate ABC transporter substrate-binding protein PstS [K02040]
  whiG (NRK68_24825): RNA polymerase sigma factor WhiG [K02405]
  NRK68_25955: sensor histidine kinase KdpD [K07646; EC 2.7.13.3]
  NRK68_25960: response regulator [K07667]
  kdpA (NRK68_02130): potassium-transporting ATPase subunit KdpA [K01546]
  kdpB (NRK68_02135): potassium-transporting ATPase subunit KdpB [K01547; EC 7.2.2.6]
  NRK68_02140: potassium-transporting ATPase subunit C [K01548]
  NRK68_08565: COX15/CtaA family protein [K02259; EC 1.17.99.9]
  NRK68_15745: HAMP domain-containing histidine kinase [K07653; EC 2.7.13.3]
  NRK68_15740: response regulator transcription factor [K07669]
  NRK68_15735: trypsin-like peptidase domain-containing protein [K08372; EC 3.4.21.-]
  NRK68_16590: trypsin-like peptidase domain-containing protein [K08372; EC 3.4.21.-]
  NRK68_22365: trypsin-like peptidase domain-containing protein [K08372; EC 3.4.21.-]
  mtrB (NRK68_13290): MtrAB system histidine kinase MtrB [K07654; EC 2.7.13.3]
  NRK68_21110: HAMP domain-containing histidine kinase [K07654; EC 2.7.13.3]
  NRK68_27890: HAMP domain-containing histidine kinase [K07654; EC 2.7.13.3]
  mtrA (NRK68_13295): two-component system response regulator MtrA [K07670]
  dnaA (NRK68_17055): chromosomal replication initiator protein DnaA [K02313]
  NRK68_00220: HAMP domain-containing histidine kinase [K18351; EC 2.7.13.3]
  NRK68_00215: response regulator transcription factor [K18352]
  NRK68_05895: M15 family metallopeptidase [K08641; EC 3.4.13.22]
  NRK68_29235: M15 family metallopeptidase [K08641; EC 3.4.13.22]
  NRK68_10315: endonuclease/exonuclease/phosphatase family protein [K18353]
  NRK68_00285: lantibiotic dehydratase [K20483; EC 3.13.2.4]
  NRK68_00280: lanthionine synthetase C family protein [K20484; EC 3.13.2.4]
  NRK68_09205: CoA ester lyase [K01644; EC 4.1.3.34]
  NRK68_28075: CoA ester lyase [K01644; EC 4.1.3.34]
  NRK68_13075: NAD-dependent malic enzyme [K00027; EC 1.1.1.38]
  NRK68_22975: NADP-dependent malic enzyme [K00027; EC 1.1.1.38]
  NRK68_01370: HAMP domain-containing sensor histidine kinase [K07675; EC 2.7.13.3]
  NRK68_16270: histidine kinase [K07778; EC 2.7.13.3]
  NRK68_10530: DNA-binding response regulator [K07693]
  NRK68_16275: response regulator transcription factor [K07693]
  NRK68_01825: GAF domain-containing protein [K07682; EC 2.7.13.3]
  NRK68_02215: GAF domain-containing protein [K07682; EC 2.7.13.3]
  NRK68_03635: GAF domain-containing protein [K07682; EC 2.7.13.3]
  NRK68_16755: GAF domain-containing protein [K07682; EC 2.7.13.3]
  NRK68_01755: response regulator transcription factor [K07695]
  NRK68_02230: response regulator transcription factor [K07695]
  NRK68_03630: response regulator transcription factor [K07695]
  NRK68_17385: response regulator transcription factor [K07695]
  NRK68_21520: hypothetical protein [K02651]
  cpaB (NRK68_21480): Flp pilus assembly protein CpaB [K02279]
  NRK68_21485: AAA family ATPase [K02282]
  NRK68_18375: TadA family conjugal transfer-associated ATPase [K02283; EC 7.4.2.8]
  NRK68_21500: CpaF family protein [K02283; EC 7.4.2.8]
  NRK68_18380: type II secretion system F family protein [K12510]
  NRK68_21505: type II secretion system F family protein [K12510]
  NRK68_18385: type II secretion system F family protein [K12511]
  NRK68_21510: type II secretion system F family protein [K12511]
  NRK68_24590: [protein-PII] uridylyltransferase [K00990; EC 2.7.7.59]
  NRK68_24585: P-II family nitrogen regulator [K04751]
  NRK68_07155: glutamine synthetase family protein [K01915; EC 6.3.1.2]
  glnA (NRK68_09975): type I glutamate--ammonia ligase [K01915; EC 6.3.1.2]
  NRK68_10070: glutamine synthetase beta-grasp domain-containing protein [K01915; EC 6.3.1.2]
  NRK68_10270: glutamine synthetase family protein [K01915; EC 6.3.1.2]
  NRK68_03405: thiolase domain-containing protein [K00626; EC 2.3.1.9]
  NRK68_13620: acetyl-CoA C-acetyltransferase [K00626; EC 2.3.1.9]
  NRK68_23625: acetyl-CoA C-acetyltransferase [K00626; EC 2.3.1.9]
  NRK68_28550: acetyl-CoA C-acetyltransferase [K00626; EC 2.3.1.9]
  NRK68_31980: cation:dicarboxylase symporter family transporter [K11103]
  NRK68_27450: hydrogenase expression protein HypE [K06282; EC 1.12.99.6]
  NRK68_27455: nickel-dependent hydrogenase large subunit [K06281; EC 1.12.99.6]
  NRK68_18305: Crp/Fnr family transcriptional regulator [K10914]
  NRK68_19675: glutaminase [K01425; EC 3.5.1.2]
  NRK68_16770: cytochrome ubiquinol oxidase subunit I [K00425; EC 7.1.1.7]
  NRK68_25785: cytochrome ubiquinol oxidase subunit I [K00425; EC 7.1.1.7]
  cydB (NRK68_16765): cytochrome d ubiquinol oxidase subunit II [K00426; EC 7.1.1.7]
  NRK68_25780: cytochrome d ubiquinol oxidase subunit II [K00426; EC 7.1.1.7]
  NRK68_23460: protein-tyrosine-phosphatase [K25307; EC 3.1.3.48]
  wecB (NRK68_27320): UDP-N-acetylglucosamine 2-epimerase (non-hydrolyzing) [K01791; EC 5.1.3.14]
  NRK68_03255: glycoside hydrolase family 5 protein [K01179; EC 3.2.1.4]
  NRK68_23680: glycoside hydrolase family 6 protein [K01179; EC 3.2.1.4]
